L-histidine degradation into L-glutamate in Scophthalmus maximus

Class: Amino-acid degradation. Proteins placed by automatic annotation (unreviewed entries).

Sub-pathway: N-formimidoyl-L-glutamate from L-histidine
Step 1 of 3: histidine ammonia-lyase (EC 4.3.1.3). Genes: SMAX5B_009880 (A0A2U9BVC6)
  L-histidine = trans-urocanate + NH4(+) [RHEA:21232]
Step 2 of 3: urocanate hydratase (EC 4.2.1.49). Genes: SMAX5B_002232 (A0A2U9BFS7)
  4-imidazolone-5-propanoate = trans-urocanate + H2O [RHEA:13101]
Step 3 of 3: imidazolonepropionase (EC 3.5.2.7). Genes: SMAX5B_010643 (A0A2U9B2S8)
  4-imidazolone-5-propanoate + H2O = N-formimidoyl-L-glutamate [RHEA:23660]

Not placed at a step:
Other members. Genes: SMAX5B_002140 (A0A2U9AUW6), SMAX5B_002232 (A0A2U9BG22)
